Carbohydrate metabolism > nucleotide sugar biosynthesis > UDP-L-arabinose biosynthesis > UDP-L-arabinose mutase
Tripterygium wilfordii, MapMan bin assignment (PLAZA 5.0)

Identifier: 3.13.7.3
Parent bin: Carbohydrate metabolism > nucleotide sugar biosynthesis > UDP-L-arabinose biosynthesis

Genes assigned to this bin (7):
- TWI14G1417
- TWI15G0160
- TWI32G0615
- TWI34G0073
- TWI59G1015
- TWI60G1101
- TWI81G0325
